# Chromatin organisation > post-translational histone modification > histone acetylation > NuA4 histone acetyltransferase complex > module shared with NuA4/SWR1 complexes

Organism: Triticum turgidum
Source: MapMan bin assignment (PLAZA 5.0)

Chromatin organisation > post-translational histone modification > histone acetylation > NuA4 histone acetyltransferase complex > module shared with NuA4/SWR1 complexes > component ARP4 (4):
TRITD6Av1G065020 TRITD5Bv1G185410 TRITD6Bv1G071410 TRITD5Av1G193100

Chromatin organisation > post-translational histone modification > histone acetylation > NuA4 histone acetyltransferase complex > module shared with NuA4/SWR1 complexes > component YAF9 (2):
TRITD4Av1G240330, TRITD7Av1G021120

Chromatin organisation > post-translational histone modification > histone acetylation > NuA4 histone acetyltransferase complex > module shared with NuA4/SWR1 complexes > recruitment factor component SWC4 (2):
TRITD1Av1G204760, TRITD1Bv1G196050

Identifier: 12.3.1.1.5
Parent bin: Chromatin organisation > post-translational histone modification > histone acetylation > NuA4 histone acetyltransferase complex
Child terms with annotated genes: Chromatin organisation > post-translational histone modification > histone acetylation > NuA4 histone acetyltransferase complex > module shared with NuA4/SWR1 complexes > component ARP4 (4); Chromatin organisation > post-translational histone modification > histone acetylation > NuA4 histone acetyltransferase complex > module shared with NuA4/SWR1 complexes > component YAF9 (2); Chromatin organisation > post-translational histone modification > histone acetylation > NuA4 histone acetyltransferase complex > module shared with NuA4/SWR1 complexes > recruitment factor component SWC4 (2)
